Ubiquinone biosynthesis protein COQ7 homolog (5-demethoxyubiquinone hydroxylase, mitochondrial, COQ7, UniProt Q9W3W4)

Organism: Drosophila melanogaster
EC: 1.14.13.-

Function
Catalyzes the hydroxylation of 2-polyprenyl-3-methyl-6-methoxy-1,4-benzoquinol (DMQH2) during ubiquinone biosynthesis. Has also a structural role in the COQ enzyme complex, stabilizing other COQ polypeptides. Involved in lifespan determination in a ubiquinone-independent manner.

Reactions catalysed
2-Hexaprenyl-3-methyl-6-methoxy-1,4 benzoquinone + Oxygen + NADPH + Hydrogen Ion => 2-Hexaprenyl-3-methyl-5-hydroxy-6-methoxy-1,4-benzoquinone + NADP + Water